# Nucleocytoplasmic transport - Lutzomyia longipalpis
KEGG pathway lll03013
Organism: Lutzomyia longipalpis (Eukaryotes > Animals > Insects > Diptera)
The steps and any description are KEGG's general ones. This genome's genes are matched to them by orthology.
Only part of this genome's gene assignments is listed here.
Class: Genetic Information Processing > Translation

The exchange of molecules between the nucleus and cytoplasm is mediated through nuclear pore complexes (NPCs) embedded in the nuclear envelope. The NPC is composed of highly conserved, distinct structural modules: the inner pore ring, the cytoplasmic and nuclear rings as well as the cytoplasmic filaments and the nuclear basket. Nuclear transport receptors (e.g. importins and exportins) mediate translocation of cargos through the NPC. Cargo proteins harbouring a nuclear export signal (NES) bind to exportins and Ran-GTP to form an export complex in the nucleoplasm. Nuclear export of bulk mRNA is provided by the non-karyopherin transport proteins TAP-p15 in a Ran-GTP-independent manner. Several EJC factors are known to function in mRNA export.

Genes
  Nmd3 (129789681): 60S ribosomal export protein NMD3 [K07562]
  Ran (129787001): GTP-binding nuclear protein Ran [K07936]
  Mgtor (129795389): nucleoprotein TPR [K09291]
  lwr (129790629): ubiquitin-conjugating enzyme E2 I [K10577]
  Sumo (129790417): small ubiquitin-related modifier [K12160]
  129789335: E3 SUMO-protein ligase RanBP2 [K12172; EC 2.3.2.-]
  Hel25E (129791077): ATP-dependent RNA helicase UAP56/SUB2 [K12812; EC 5.6.2.7]
  tsu (129788795): RNA-binding protein 8A [K12876]
  mago (129797777): protein mago nashi [K12877]
  Hpr1 (129797504): THO complex subunit 1 [K12878]
  tho2 (129787386): THO complex subunit 2 [K12879]
  tex (129786983): THO complex subunit 3 [K12880]
  Ref1 (129792255): THO complex subunit 4 [K12881]
  Cbp20 (129797121): nuclear cap-binding protein subunit 2 [K12883]
  129787994: ATP-dependent RNA helicase [K13025; EC 5.6.2.7]
  Pnn (129797823): pinin [K13114]
  thoc5 (129795853): THO complex subunit 5 [K13174]
  thoc6 (129792752): THO complex subunit 6 [K13175]
  thoc7 (129795904): THO complex subunit 7 [K13176]
  Sec13 (129787628): protein transport protein SEC13 [K14004]
  sbr (129797209): nuclear RNA export factor [K14284]
  Nxt1 (129794937): NTF2-related export protein 1/2 [K14285]
  Ranbp21 (129796294): exportin-5 [K14289]
  emb (129788529): exportin-1 [K14290]
  Fs(2)Ket (129789316): importin subunit beta-1 [K14293]
  Pym (129793422): partner of Y14 and mago [K14294]
  Nup50 (129790898): nuclear pore complex protein Nup50 [K14295]
  Nup98-96 (129797851): nuclear pore complex protein Nup98-Nup96 [K14297]
  Rae1 (129795308): mRNA export factor [K14298]
  Nup44A (129787378): nucleoporin SEH1 [K14299]
  Nup107 (129791807): nuclear pore complex protein Nup107 [K14301]
  Nup37 (129795891): nuclear pore complex protein Nup37 [K14302]
  Nup160 (129789297): nuclear pore complex protein Nup160 [K14303]
  Nup75 (129796082): nuclear pore complex protein Nup85 [K14304]
  Nup62 (129793402): nuclear pore complex protein Nup62 [K14306]
  Nup58 (129787278): nucleoporin p58/p45 [K14307]
  Nup54 (129786030): nuclear pore complex protein Nup54 [K14308]
  Nup93-2 (129789852): nuclear pore complex protein Nup93 [K14309]
  Nup205 (129790425): nuclear pore complex protein Nup205 [K14310]
  Nup188 (129792724): nuclear pore complex protein Nup188 [K14311]
  Nup154 (129788945): nuclear pore complex protein Nup155 [K14312]
  Nup35 (129788596): nuclear pore complex protein Nup53 [K14313]
  Gp210 (129790103): nuclear pore complex protein Nup210 [K14314]
  129788332: nucleoporin NDC1 [K14315]
  mbo (129786570): nuclear pore complex protein Nup88 [K14318]
  RanGAP (129788844): Ran GTPase-activating protein 1 [K14319]
  129788742: aladin [K14320]
  129796400: nucleoporin-like protein 2 [K14321]
  Bin1 (129796946): histone deacetylase complex subunit SAP18 [K14324]
  RnpS1 (129786613): RNA-binding protein with serine-rich domain 1 [K14325]
  Upf1 (129794065): regulator of nonsense transcripts 1 [K14326; EC 5.6.2.5, 5.6.2.3]
  Upf2 (129789583): regulator of nonsense transcripts 2 [K14327]
  129791879: regulator of nonsense transcripts 3 [K14328]
  Kap-alpha1 (129793125): importin subunit alpha-6/7 [K15042]
  Pen (129792935): importin subunit alpha-1/8 [K15043]
  Tnpo-SR (129790786): transportin-3 [K15436]
  Cse1 (129795966): exportin-2 (importin alpha re-exporter) [K18423]
  Ranbp16 (129790666): exportin-7 [K18460]
  129791026: ATP-dependent RNA helicase DDX19/DBP5 [K18655; EC 5.6.2.7]
  Tnpo (129788683): transportin-1 [K18752]
  129793479: importin-4 [K20221]
  Karybeta3 (129787515): importin-5 [K20222]
  msk (129793460): importin-7 [K20223]
  Ipo9 (129797451): importin-9 [K20224]
  Kr-h2 (129788445): transmembrane protein 33 [K20724]
  Kap-alpha3 (129795128): importin subunit alpha-4/3 [K23583]
  Impbeta11 (129787523): importin-11 [K25201]
  129794461: exportin-4 [K25203]
  ebo (129788811): exportin-6 [K25204]
